L-cysteine biosynthesis in Streptomyces toyocaensis

Class: Amino-acid biosynthesis. Proteins placed by automatic annotation (unreviewed entries).

Sub-pathway: L-cysteine from L-homocysteine and L-serine
Step 1 of 2: cystathionine beta-synthase (EC 4.2.1.22). Genes: BU52_29495 (A0A081XJC2)
  L-homocysteine + L-serine = L,L-cystathionine + H2O [RHEA:10112]
